# Cell cycle organisation > organellar DNA replication > genome stability maintenance > RecA-activity modulator (RecX)

Organism: Helianthus annuus
Source: MapMan bin assignment (PLAZA 5.0)

Genes assigned to this bin (1):
- HanXRQChr15g0488021

Identifier: 13.5.8.3
Parent bin: Cell cycle organisation > organellar DNA replication > genome stability maintenance
